# Phytohormone action > jasmonic acid

Organism: Oryza brachyantha
Source: MapMan bin assignment (PLAZA 5.0)

Phytohormone action > jasmonic acid > biosynthesis (9):
- LOC102704634 (12-oxophytodienoate reductase 7)
- LOC102709103 (probable lipoxygenase 8, chloroplastic)
- LOC102709154 (4-coumarate--CoA ligase-like 4)
- LOC102709159 (allene oxide cyclase, chloroplastic)
- LOC102716936 (lipoxygenase 2.3, chloroplastic-like)
- LOC102717573 (allene oxide synthase 2-like)
- LOC102718259 (acyl-coenzyme A thioesterase 8)
- LOC102718841 (peroxisomal acyl-coenzyme A oxidase 1-like)
- LOC102720810 (lipoxygenase 2.3, chloroplastic-like)

Phytohormone action > jasmonic acid > perception and signal transduction (5):
- LOC102701064 (coronatine-insensitive protein homolog 2)
- LOC102716944 (protein TIFY 10a)
- OB01G46300
- OB05G26300
- OB07G27680

Phytohormone action > jasmonic acid > conjugation and degradation (4):
LOC102721321 LOC102716971 LOC102719621 OB01G17720

Identifier: 11.7
Parent bin: Phytohormone action
Child terms with annotated genes: Phytohormone action > jasmonic acid > biosynthesis (9); Phytohormone action > jasmonic acid > perception and signal transduction (5); Phytohormone action > jasmonic acid > conjugation and degradation (4)
